One subsystem of AGORA2 Capnocytophaga sputigena ATCC 33612, a genome-scale metabolic model of Capnocytophaga sputigena ATCC 33612, version 2.01: 9 reactions and 12 genes.

- L-alanine + H2O + NAD+ ⇌ H+ + NADH + Ammonium + Pyruvate in the cytosol. Alanine dehydrogenase (EC 1.4.1.1), encoded by g.2243.peg.2592. MetaNetX MNXR81648.
- L-alanine ⇌ D-alanine in the cytosol. Alanine Racemase (EC 5.1.1.1), encoded by 553177.6.549.peg. Rhea 20252; KEGG R00401; MetaNetX MNXR95693.
- 2 D-alanine + ATP → ADP + D-Alanyl-D-alanine + H+ + phosphate in the cytosol. D-alanine--D-alanine ligase (EC 6.3.2.4), no gene assigned. MetaNetX MNXR614.
- N(omega)-(L-Arginino)succinate ⇌ L-arginine + Fumarate in the cytosol. Argininosuccinate Lyase (EC 4.3.2.1), encoded by 553177.6.1135_25.peg. Rhea 24023; KEGG R01086; MetaNetX MNXR95948.
- N-acetyl-L-aspartate(2-) + H2O → Acetate + L-aspartate in the cytosol. N-Acetyl-L-Aspartate Amidohydrolase (EC 3.5.1.15), encoded by g.2243.peg.2564. MetaNetX MNXR101806.
- L-aspartate + ATP + Ammonium → AMP + L-asparagine + H+ + Diphosphate in the cytosol. asparagine synthetase (EC 6.3.1.1), encoded by 553177.6.2377.peg. MetaNetX MNXR81756.
- L-asparagine + H2O → L-aspartate + Ammonium in the cytosol. L-Asparagine Amidohydrolase / Cyanoamino Acid Metabolism / Nitrogen Metabolism Ec:3.5.1.1 Ec:3.5.1.38, encoded by 553177.6.2338_16.peg or 553177.6.2586_15.peg. MetaNetX MNXR81754.
- L-aspartate → Fumarate + Ammonium in the cytosol. L-aspartase (EC 4.3.1.1), encoded by 553177.6.peg.1533 or 553177.6.peg.1534 or 553177.6.peg.1834. Rhea 16604; KEGG R00490; MetaNetX MNXR96099.
- 2-Oxoglutarate + L-aspartate ⇌ L-glutamate + Oxaloacetate in the cytosol. Aspartate Transaminase (EC 2.6.1.1), encoded by 553177.6.2305.peg or 553177.6.981.peg. Rhea 21827; KEGG R00355; MetaNetX MNXR96079.

Genes: g.2243.peg.2592, 553177.6.549.peg, 553177.6.1135_25.peg, 553177.6.2377.peg, 553177.6.peg.1533, 553177.6.peg.1534, 553177.6.peg.1834, 553177.6.2305.peg, 553177.6.981.peg, g.2243.peg.2564, 553177.6.2338_16.peg, 553177.6.2586_15.peg

Subsystem: Alanine and aspartate metabolism